Threonine and Lysine Metabolism in Thermobifida halotolerans YIM 90462
Subsystem of EMBL GEMs Thermobifida halotolerans YIM 90462, a genome-scale metabolic model of Thermobifida halotolerans YIM 90462. It holds 13 reactions and 19 genes.
The model file names no subsystems; reactions are grouped by the subsystem or pathway that their identifiers have in BiGG, VMH, KEGG or MetaCyc, so a group may be only a fragment of its pathway.

1. Aspartate kinase, EC 2.7.2.4
   L-Aspartate + ATP <=> 4-Phospho-L-aspartate + ADP  (cytosol)
   Genes: WP_068692639.1

2. Aspartate-semialdehyde dehydrogenase, EC 1.2.1.11
   L-Aspartate 4-semialdehyde + Nicotinamide adenine dinucleotide phosphate + Phosphate <=> 4-Phospho-L-aspartate + H+ + Nicotinamide adenine dinucleotide phosphate - reduced  (cytosol)
   Genes: WP_068692638.1

3. L-allo-threonine dehydrogenase, EC 1.1.1.381
   L-Allo-threonine + Nicotinamide adenine dinucleotide phosphate <=> L-2-Amino-3-oxobutanoate + H+ + Nicotinamide adenine dinucleotide phosphate - reduced  (cytosol)
   Genes: WP_068691622.1 or WP_068691672.1

4. Homoserine dehydrogenase (NADPH), EC 1.1.1.3
   L-Homoserine + Nicotinamide adenine dinucleotide phosphate <=> L-Aspartate 4-semialdehyde + H+ + Nicotinamide adenine dinucleotide phosphate - reduced  (cytosol)
   Genes: WP_068692241.1

5. Dihydrodipicolinate synthase
   L-Aspartate 4-semialdehyde + Pyruvate => 2,3-Dihydrodipicolinate + H+ + 2 H2O  (cytosol)
   Genes: WP_068688068.1 or WP_068689366.1 or WP_084012353.1

6. Dihydrodipicolinate reductase (NADPH), EC 1.3.1.26
   2,3-Dihydrodipicolinate + H+ + Nicotinamide adenine dinucleotide phosphate - reduced => Nicotinamide adenine dinucleotide phosphate + 2,3,4,5-Tetrahydrodipicolinate  (cytosol)
   Genes: WP_084012352.1

7. Tetrahydrodipicolinate succinylase, EC 2.3.1.117
   H2O + Succinyl-CoA + 2,3,4,5-Tetrahydrodipicolinate => Coenzyme A + N-Succinyl-2-L-amino-6-oxoheptanedioate  (cytosol)
   Genes: WP_068687511.1 or WP_068689283.1

8. Succinyldiaminopimelate transaminase, EC 2.6.1.17
   2-Oxoglutarate + N-Succinyl-LL-2,6-diaminoheptanedioate <=> L-Glutamate + N-Succinyl-2-L-amino-6-oxoheptanedioate  (cytosol)
   Genes: WP_068687932.1

9. Homoserine kinase, EC 2.7.1.39
   ATP + L-Homoserine => ADP + H+ + O-Phospho-L-homoserine  (cytosol)
   Genes: WP_084012671.1

10. Threonine synthase, EC 4.2.3.1
   H2O + O-Phospho-L-homoserine => Phosphate + L-Threonine  (cytosol)
   Genes: WP_068690072.1 or WP_068692243.1

11. Succinyl-diaminopimelate desuccinylase, EC 3.5.1.18
   H2O + N-Succinyl-LL-2,6-diaminoheptanedioate => LL-2,6-Diaminoheptanedioate + Succinate  (cytosol)
   Genes: WP_068687512.1

12. Diaminopimelate epimerase, EC 5.1.1.7
   LL-2,6-Diaminoheptanedioate <=> Meso-2,6-Diaminoheptanedioate  (cytosol)
   Genes: WP_068687814.1

13. Diaminopimelate decarboxylase, EC 4.1.1.20
   Meso-2,6-Diaminoheptanedioate + H+ => CO2 + L-Lysine  (cytosol)
   Genes: WP_068692240.1 or WP_068694041.1

Genes: WP_068692638.1, WP_068692639.1, WP_068691622.1, WP_068691672.1, WP_068692240.1, WP_068694041.1, WP_068687814.1, WP_084012352.1, WP_068688068.1, WP_068689366.1, WP_084012353.1, WP_068692241.1, WP_084012671.1, WP_068687512.1, WP_068687932.1, WP_068687511.1, WP_068689283.1, WP_068690072.1, WP_068692243.1